# Nutrient uptake > phosphorus assimilation > phosphate uptake > phosphate transporter (PHT1)

Organism: Daucus carota
Source: MapMan bin assignment (PLAZA 5.0)

Genes assigned to this bin (7):
- DCAR_002320
- DCAR_005690
- DCAR_008909
- DCAR_012544
- DCAR_014659
- DCAR_030742
- DCAR_030743

Identifier: 25.3.2.1
Parent bin: Nutrient uptake > phosphorus assimilation > phosphate uptake
